EMBL GEMs Porphyrobacter mercurialis Coronado: Lysine metabolism
Organism: Porphyrobacter mercurialis Coronado
6 reactions and 3 genes.
The model file names no subsystems; reactions are grouped by the subsystem or pathway that their identifiers have in BiGG, VMH, KEGG or MetaCyc, so a group may be only a fragment of its pathway.

reaction | equation | compartment | EC | gene rule | PMID
Lysine oxygenase | L-Lysine + O2 => CO2 + H+ + H2O + 5-Aminopentanamide | cytosol | 1.13.12.2 | - | -
APENTAMAH | H2O + 5-Aminopentanamide => 5-Aminopentanoate + Ammonia | cytosol | 3.5.1.30 | - | -
5-aminopentanoate:2-oxoglutarate aminotransferase | 2-Oxoglutarate + 5-Aminopentanoate <=> L-Glutamate + 5-Oxopentanoate | cytosol | 2.6.1.48 | - | -
Glutarate-semialdehyde:NAD+ oxidoreductase | H2O + NAD+ + 5-Oxopentanoate => 2 H+ + NADH + Glutarate | cytosol | 1.2.1.20 | WP_039096980.1 or WP_039097728.1 | -
Glutaryl-CoA synthetase | ATP + CoA + Glutarate => ADP + Phosphate + Glutaryl-CoA | cytosol | 6.2.1.6 | WP_039095501.1 | -
Glutaryl-CoA dehydrogenase (citosol) | FAD + H+ + Glutaryl-CoA => Crotonoyl-CoA + CO2 + FADH2 | cytosol | 1.3.99.7 | - | -

Genes: WP_039095501.1, WP_039096980.1, WP_039097728.1